Organism: Centipeda timonae. Proteins placed by automatic annotation (unreviewed entries).

Sub-pathway: 7,8-dihydroneopterin triphosphate from GTP
Step 1 of 1: GTP cyclohydrolase I (EC 3.5.4.16). Genes: folE (H1B31_06365, A0A7G7VMW7), folE2 (H1B31_10405, A0A7G7VN23)
  GTP + H2O = 7,8-dihydroneopterin 3'-triphosphate + formate + H(+) [RHEA:17473]

Pathway: 7,8-dihydroneopterin triphosphate biosynthesis (cofactor biosynthesis) in Centipeda timonae.
